Coenzyme A biosynthesis in Neisseria sicca ATCC 29256

Class: Cofactor biosynthesis. Proteins placed by automatic annotation (unreviewed entries).

Sub-pathway: CoA from (R)-pantothenate
Step 1 of 5: pantothenate kinase (EC 2.7.1.33); biotin--[biotin carboxyl-carrier protein] ligase (EC 6.3.4.15). Genes: coaX (NEISICOT_00745, C6M2K6)
  (R)-pantothenate + ATP = (R)-4'-phosphopantothenate + ADP + H(+) [RHEA:16373]
  biotin + L-lysyl-[protein] + ATP = N(6)-biotinyl-L-lysyl-[protein] + AMP + diphosphate + H(+) [RHEA:11756]
Step 4 of 5: pantetheine-phosphate adenylyltransferase (EC 2.7.7.3). Genes: coaD (NEISICOT_01725, C6M5C6)
  (R)-4'-phosphopantetheine + ATP + H(+) = 3'-dephospho-CoA + diphosphate [RHEA:19801]
Step 5 of 5: dephospho-CoA kinase (EC 2.7.1.24). Genes: coaE (NEISICOT_01092, C6M3E4)
  3'-dephospho-CoA + ATP = ADP + CoA + H(+) [RHEA:18245]
